Organism: Malus domestica
Source: MapMan bin assignment (PLAZA 5.0)

SKP1-CUL1-FBX (SCF) E3 ligase (129):
MD01G1205300 MD16G1051800 MD11G1060100 MD17G1230300 MD03G1028400 MD10G1303400 MD03G1027900 MD08G1210300 MD05G1358500 MD14G1155100 MD10G1192800 MD09G1076600 MD09G1061500 MD15G1347000 MD10G1009000 MD07G1059200 MD04G1021100 MD10G1332600 MD10G1227400 MD03G1164600 MD01G1211200 MD08G1001600 MD01G1033400 MD04G1020000 MD03G1192800
MD04G1162000 MD05G1010400 MD05G1299400 MD12G1025100 MD01G1103600 MD16G1129700 MD10G1110600 MD10G1067100 MD13G1170300 MD07G1304100 MD12G1096100 MD10G1259600 MD15G1372500 MD01G1232300 MD08G1093600 MD10G1067200 MD05G1281200 MD10G1208900 MD09G1144500 MD01G1062700 MD02G1290300 MD15G1285700 MD05G1122400 MD15G1241500 MD01G1062100
MD14G1089800 MD02G1174700 MD09G1161500 MD11G1203000 MD16G1149000 MD05G1106300 MD01G1058200 MD06G1139200 MD10G1130400 MD07G1142500 MD02G1178100 MD08G1009500 MD14G1178600 MD11G1202700 MD15G1422700 MD03G1028000 MD13G1148700 MD14G1022200 MD02G1116700 MD17G1124300 MD16G1171700 MD13G1052800 MD06G1052800 MD09G1135400 MD05G1205600
MD05G1127000 MD09G1064500 MD01G1168200 MD12G1181200 MD01G1073800 MD05G1325400 MD07G1125100 MD02G1127300 MD11G1183200 MD08G1228700 MD15G1151100 MD02G1290800 MD10G1130200 MD06G1139600 MD02G1195900 MD05G1246800 MD02G1196400 MD03G1268700 MD10G1175800 MD13G1177900 MD10G1036500 MD08G1186500 MD10G1202200 MD03G1139900 MD14G1023800
MD04G1044900 MD15G1000900 MD08G1130800 MD10G1125000 MD15G1077300 MD03G1144800 MD17G1147400 MD15G1288000 MD15G1366300 MD15G1008400 MD05G1089200 MD03G1174100 MD06G1172700 MD04G1167900 MD09G1144400 MD02G1290700 MD11G1047600 MD11G1301900 MD03G1282100 MD06G1139800 MD10G1110700 MD09G1281000 MD14G1155200 MD10G1110300 MD02G1006200
MD07G1273900 MD10G1110400 MD07G1058900 MD03G1028200

CUL3-BTB E3 ligase (45):
MD01G1074300, MD01G1139500, MD01G1141000, MD01G1161900, MD02G1003500, MD02G1182500, MD02G1183500, MD02G1184400, MD03G1039200, MD03G1269700, MD03G1278600, MD05G1047100, MD05G1098200, MD05G1175400, MD06G1161300, MD07G1143200, MD07G1203900, MD07G1230000, MD08G1057100, MD08G1162000, MD09G1049800, MD10G1053800, MD10G1103900, MD10G1164500, MD11G1039500,
MD11G1290500, MD11G1301000, MD12G1010200, MD12G1021400, MD13G1008200, MD13G1181000, MD14G1007300, MD14G1117700, MD14G1167000, MD15G1040600, MD15G1132500, MD15G1132600, MD15G1132700, MD15G1132800, MD15G1146800, MD15G1293800, MD15G1295200, MD16G1074600, MD16G1181700, MD17G1050100

CUL4-DDB1 E3 ligase (19):
MD00G1109600, MD01G1076400, MD02G1269900, MD03G1006100, MD05G1126500, MD05G1186900, MD05G1276000, MD05G1283200, MD06G1037700, MD06G1101400, MD07G1145300, MD08G1192800, MD10G1174900, MD10G1261500, MD10G1328500, MD11G1247500, MD15G1381500, MD15G1405100, MD16G1272200

MapMan bin: Protein homeostasis > ubiquitin-proteasome system > ubiquitin-fold protein conjugation > Cullin-based ubiquitylation complexes
Identifier: 19.2.2.8
Parent bin: Protein homeostasis > ubiquitin-proteasome system > ubiquitin-fold protein conjugation
Child terms with annotated genes: Protein homeostasis > ubiquitin-proteasome system > ubiquitin-fold protein conjugation > Cullin-based ubiquitylation complexes > SKP1-CUL1-FBX (SCF) E3 ubiquitin ligase complexes (129); Protein homeostasis > ubiquitin-proteasome system > ubiquitin-fold protein conjugation > Cullin-based ubiquitylation complexes > CUL3-BTB E3 ubiquitin ligase complexes (45); Protein homeostasis > ubiquitin-proteasome system > ubiquitin-fold protein conjugation > Cullin-based ubiquitylation complexes > CUL4-DDB1 E3 ubiquitin ligase complexes (19)
